Organism: Trichophyton interdigitale MR816. Proteins placed by automatic annotation (unreviewed entries).

Member: very-long-chain 3-oxoacyl-CoA reductase (EC 1.1.1.330). Genes: H109_02464 (A0A059JE44)
  a very-long-chain (3R)-3-hydroxyacyl-CoA + NADP(+) = a very-long-chain 3-oxoacyl-CoA + NADPH + H(+) [RHEA:48680]

Pathway: fatty acid biosynthesis (lipid metabolism) in Trichophyton interdigitale MR816.
